Phenylalanine, tyrosine and tryptophan biosynthesis - Cyanobacterium sp. HL-69
KEGG pathway cyl00400
Organism: Cyanobacterium sp. HL-69 (Prokaryotes > Bacteria > Cyanobacteriota > Cyanobacterium)
The steps and any description are KEGG's general ones. This genome's genes are matched to them by orthology.
Class: Metabolism > Amino acid metabolism

Tryptophan biosynthesis, chorismate => tryptophan (module M00023, complete in this genome):
1. Chorismate => Anthranilate. Chorismate + Ammonia <=> Anthranilate + Pyruvate + H2O (R00985, EC 4.1.3.27). Catalysed by anthranilate synthase component I: trpE (AA637_03730); anthranilate synthase component II: trpG (AA637_10860). Alternatively: Chorismate + L-Glutamine <=> Anthranilate + Pyruvate + L-Glutamate (R00986, EC 4.1.3.27). Catalysed by anthranilate synthase component I: trpE; anthranilate synthase component II: trpG.
2. Anthranilate <=> N-(5-Phospho-D-ribosyl)anthranilate. N-(5-Phospho-D-ribosyl)anthranilate + Diphosphate <=> Anthranilate + 5-Phospho-alpha-D-ribose 1-diphosphate (R01073, EC 2.4.2.18). Catalysed by anthranilate phosphoribosyltransferase: trpD (AA637_10355).
3. N-(5-Phospho-D-ribosyl)anthranilate <=> 1-(2-Carboxyphenylamino)-1-deoxy-D-ribulose 5-phosphate (R03509, EC 5.3.1.24). Catalysed by phosphoribosylanthranilate isomerase: trpF (AA637_07280).
4. 1-(2-Carboxyphenylamino)-1-deoxy-D-ribulose 5-phosphate <=> Indoleglycerol phosphate. 1-(2-Carboxyphenylamino)-1-deoxy-D-ribulose 5-phosphate <=> Indoleglycerol phosphate + CO2 + H2O (R03508, EC 4.1.1.48). Catalysed by indole-3-glycerol phosphate synthase: trpC (AA637_14180).
5. Indoleglycerol phosphate <=> L-Tryptophan. L-Serine + Indoleglycerol phosphate <=> L-Tryptophan + D-Glyceraldehyde 3-phosphate + H2O (R02722, EC 4.2.1.20). Catalysed by tryptophan synthase alpha chain: trpA (AA637_06540); tryptophan synthase beta chain: trpB (AA637_02380).

Shikimate pathway, phosphoenolpyruvate + erythrose-4P => chorismate (module M00022, partly present):
1. Phosphoenolpyruvate + D-Erythrose 4-phosphate => 2-Dehydro-3-deoxy-D-arabino-heptonate 7-phosphate. Phosphoenolpyruvate + D-Erythrose 4-phosphate + H2O <=> 2-Dehydro-3-deoxy-D-arabino-heptonate 7-phosphate + Orthophosphate (R01826, EC 2.5.1.54). Catalysed by 3-deoxy-7-phosphoheptulonate synthase: aroA2 (AA637_02540).
2. 2-Dehydro-3-deoxy-D-arabino-heptonate 7-phosphate => 3-Dehydroquinate. 2-Dehydro-3-deoxy-D-arabino-heptonate 7-phosphate <=> 3-Dehydroquinate + Orthophosphate (R03083, EC 4.2.3.4). Catalysed by 3-dehydroquinate synthase: aroB (AA637_03580).
3. 3-Dehydroquinate <=> 3-Dehydroshikimate. 3-Dehydroquinate <=> 3-Dehydroshikimate + H2O (R03084, EC 4.2.1.10). Catalysed by 3-dehydroquinate dehydratase II: aroQ (AA637_05535).
4. 3-Dehydroshikimate <=> Shikimate. Reaction R02413. No gene is listed for this step.
5. Shikimate => Shikimate 3-phosphate. ATP + Shikimate <=> ADP + Shikimate 3-phosphate (R02412, EC 2.7.1.71). Catalysed by shikimate kinase: aroK (AA637_13055).
6. Shikimate 3-phosphate <=> 5-O-(1-Carboxyvinyl)-3-phosphoshikimate. Phosphoenolpyruvate + Shikimate 3-phosphate <=> Orthophosphate + 5-O-(1-Carboxyvinyl)-3-phosphoshikimate (R03460, EC 2.5.1.19). Catalysed by 3-phosphoshikimate 1-carboxyvinyltransferase: aroA (AA637_05095).
7. 5-O-(1-Carboxyvinyl)-3-phosphoshikimate => Chorismate. 5-O-(1-Carboxyvinyl)-3-phosphoshikimate <=> Chorismate + Orthophosphate (R01714, EC 4.2.3.5). Catalysed by chorismate synthase: aroC (AA637_02145).

Phenylalanine biosynthesis, chorismate => phenylpyruvate => phenylalanine (module M00024, partly present):
1. Chorismate <=> Prephenate (R01715, EC 5.4.99.5). Catalysed by chorismate mutase: aroH (AA637_01680).
2. Prephenate => Phenylpyruvate. Prephenate <=> Phenylpyruvate + H2O + CO2 (R01373, EC 4.2.1.51). Catalysed by prephenate dehydratase: pheA2 (AA637_05980).
3. Phenylpyruvate <=> L-Phenylalanine. L-Phenylalanine + 2-Oxoglutarate <=> Phenylpyruvate + L-Glutamate (R00694, EC 2.6.1.1, 2.6.1.9). Catalysed by aspartate aminotransferase: aspB (AA637_06515); histidinol-phosphate aminotransferase: hisC (AA637_04535).

Further reactions:
* 3-(4-Hydroxyphenyl)pyruvate <=> L-Tyrosine. L-Tyrosine + 2-Oxoglutarate <=> 3-(4-Hydroxyphenyl)pyruvate + L-Glutamate (R00734, EC 2.6.1.1, 2.6.1.9). Catalysed by aspartate aminotransferase: aspB; histidinol-phosphate aminotransferase: hisC.
* L-Arogenate => L-Tyrosine. L-Arogenate + NADP+ <=> L-Tyrosine + CO2 + NADPH + H+ (R00733, EC 1.3.1.78). Catalysed by arogenate dehydrogenase (NADP+): tyrAa (AA637_05210).
* L-Arogenate => L-Phenylalanine. L-Arogenate <=> L-Phenylalanine + H2O + CO2 (R00691, EC 4.2.1.51). Catalysed by prephenate dehydratase: pheA2.
* Indoleglycerol phosphate <=> Indole. Indoleglycerol phosphate <=> Indole + D-Glyceraldehyde 3-phosphate (R02340, EC 4.2.1.20). Catalysed by tryptophan synthase alpha chain: trpA; tryptophan synthase beta chain: trpB.
* Indole => L-Tryptophan. L-Serine + Indole <=> L-Tryptophan + H2O (R00674, EC 4.2.1.20). Catalysed by tryptophan synthase alpha chain: trpA; tryptophan synthase beta chain: trpB.

Modules complete in this genome:
* Tryptophan biosynthesis, chorismate => tryptophan (M00023)
